Lipoprotein biosynthesis (N-acyl transfer) in Cyanobacterium aponinum PCC 10605

Class: Protein modification. Proteins placed by automatic annotation (unreviewed entries).

Member: apolipoprotein N-acyltransferase (EC 2.3.1.269). Genes: lnt (Cyan10605_1662, K9Z5W2)
  N-terminal S-1,2-diacyl-sn-glyceryl-L-cysteinyl-[lipoprotein] + a glycerophospholipid = N-acyl-S-1,2-diacyl-sn-glyceryl-L-cysteinyl-[lipoprotein] + a 2-acyl-sn-glycero-3-phospholipid + H(+) [RHEA:48228]
